A KEGG organism pathway
Organism: Pasteurella dagmatis (Prokaryotes > Bacteria > other Gammaproteobacteria > Pasteurella)
Projected from a reference pathway through KEGG orthologs, so not all of it need apply to this organism.

## Interactions and regulation (reference wiring, genes placed by orthology)
- ptsI activates ptsH by phosphorylation.
- ptsH activates the complex of crr + ptsG, nagE, crr, scrA, the complex of treB + crr, the complex of murP + crr, the complex of manZ + manY + manX and the complex of ulaA + ulaC by phosphorylation.
- The complex of crr + ptsG is linked to D-Glucose 6-phosphate (relation type not given).
- The complex of manZ + manY + manX is linked to D-Mannose 6-phosphate (relation type not given).
- nagE is linked to N-Acetyl-D-glucosamine 6-phosphate (relation type not given).
- crr is linked to Maltose 6'-phosphate/D-Glucose 6-phosphate (relation type not given).
- scrA is linked to Sucrose 6-phosphate (relation type not given).
- crr is linked to Arbutin 6-phosphate/Salicin 6-phosphate/6-Phospho-beta-D-glucosyl-(1,4)-D-glucose (relation type not given).
- The complex of murP + crr is linked to N-Acetylmuramic acid 6-phosphate (relation type not given).
- The complex of treB + crr is linked to alpha,alpha'-Trehalose 6-phosphate (relation type not given).
- The complex of ulaA + ulaC is linked to L-Ascorbate 6-phosphate (relation type not given).
- D-Glucose is linked to the complex of crr + ptsG (relation type not given).
- D-Mannose is linked to the complex of manZ + manY + manX (relation type not given).
- fruK is linked to beta-D-Fructose 1,6-bisphosphate (relation type not given).
- N-Acetyl-D-glucosamine is linked to nagE (relation type not given).
- Maltose/D-Glucose is linked to crr (relation type not given).
- Sucrose is linked to scrA (relation type not given).
- Arbutin/Salicin/Cellobiose is linked to crr (relation type not given).
- Nitrogen is linked to ptsN (relation type not given).
- alpha,alpha-Trehalose is linked to the complex of treB + crr (relation type not given).
- N-Acetylmuramate is linked to the complex of murP + crr (relation type not given).
- Ascorbate is linked to the complex of ulaA + ulaC (relation type not given).

## Genes
- ptsI (4362423_00569): phosphoenolpyruvate-protein phosphotransferase [K08483; EC 2.7.3.9]
- ptsH (4362423_00568): phosphocarrier protein HPr [K02784]
- crr (4362423_00570): glucose-specific phosphotransferase enzyme IIA component [K02777; EC 2.7.1.-]
- ptsG (4362423_01646): PTS system glucose-specific transporter subunit IICBA [K02779; EC 2.7.1.199]
- nagE (4362423_00520): PTS system N-acetylglucosamine-specific transporter subunit IICBA [K02804; EC 2.7.1.193]
- scrA (4362423_01997): PTS system sucrose-specific transporter subunit IIBC [K02810; EC 2.7.1.211]
- treB (4362423_01366): PTS system trehalose-specific transporter subunit IIBC [K02819; EC 2.7.1.201]
- murP (4362423_01860): PTS system N-acetylmuramic acid-specific transporter subunit IIBC [K11192; EC 2.7.1.192]
- manX (4362423_01124): PTS system mannose-specific EIIAB component [K02794; EC 2.7.1.191]
- manY (4362423_01123): mannose permease IIC component [K02795]
- manZ (4362423_01122): mannose permease IID component [K02796]
- ulaC (4362423_00126): ascorbate-specific phosphotransferase enzyme IIA component [K02821; EC 2.7.1.194]
- ulaA (4362423_00125): PTS system ascorbate-specific transporter subunit IICB [K02822, K03475; EC 2.7.1.194]
- fruK (4362423_01959): 1-phosphofructokinase [K00882; EC 2.7.1.56]
- ptsN (4362423_01180): nitrogen regulatory protein [K02806; EC 2.7.1.-]

The pathway described above: Phosphotransferase system (PTS) - Pasteurella dagmatis
KEGG pathway pdag02060
Class: Environmental Information Processing > Membrane transport
